Malonyl-CoA biosynthesis in Celeribacter neptunius

Class: Lipid metabolism. Proteins placed by automatic annotation (unreviewed entries).

Sub-pathway: malonyl-CoA from acetyl-CoA
Step 1 of 1: biotin carboxylase (EC 6.3.4.14). Genes: SAMN04487991_1268 (A0A1I3N5G8)
  N(6)-biotinyl-L-lysyl-[protein] + hydrogencarbonate + ATP = N(6)-carboxybiotinyl-L-lysyl-[protein] + ADP + phosphate + H(+) [RHEA:13501]
Step 1 of 1: acetyl-CoA carboxytransferase (EC 2.1.3.15). Genes: accA (SAMN04487991_3123, A0A1I3UKR9), accD (SAMN04487991_3878, A0A1I3WW47)
  N(6)-carboxybiotinyl-L-lysyl-[protein] + acetyl-CoA = N(6)-biotinyl-L-lysyl-[protein] + malonyl-CoA [RHEA:54728]
